A KEGG organism pathway
Organism: Chryseobacterium indoltheticum (Prokaryotes > Bacteria > Bacteroidota > Chryseobacterium)
Derived from the reference map by orthology, which does not show that the pathway is active here.

Reactions
- Chloroacetaldehyde => Chloroacetic acid. Chloroacetaldehyde + NAD+ + H2O <=> Chloroacetic acid + NADH + H+ (R05286, EC 1.2.1.3). Catalysed by aldehyde dehydrogenase (NAD+): EG358_13250.
- trans-3-Chloroallyl aldehyde => trans-3-Chloroacrylic acid. trans-3-Chloroallyl aldehyde + H2O <=> trans-3-Chloroacrylic acid + 2 H+ (R05237, EC 1.2.1.3). Catalysed by aldehyde dehydrogenase (NAD+): EG358_13250.
- cis-3-Chloroallyl aldehyde => cis-3-Chloroacrylic acid. cis-3-Chloroallyl aldehyde + H2O <=> cis-3-Chloroacrylic acid + 2 H+ (R05238, EC 1.2.1.3). Catalysed by aldehyde dehydrogenase (NAD+): EG358_13250.

Name of this pathway: Chloroalkane and chloroalkene degradation - Chryseobacterium indoltheticum
KEGG pathway cil00625
Class: Metabolism > Xenobiotics biodegradation and metabolism
